Pathway: Carotenoid biosynthesis - Thioalkalivibrio versutus
KEGG pathway tvr00906
Organism: Thioalkalivibrio versutus (Prokaryotes > Bacteria > other Gammaproteobacteria > Thioalkalivibrio)
Genes are placed on KEGG's reference pathway by orthology. The organism may not use every step.
Class: Metabolism > Metabolism of terpenoids and polyketides

Reactions
- Geranylgeranyl diphosphate => Prephytoene diphosphate. 2 Geranylgeranyl diphosphate <=> Diphosphate + Prephytoene diphosphate (R02065, EC 2.5.1.32). Catalysed by 15-cis-phytoene synthase: TVD_07360.
- Prephytoene diphosphate => 15-cis-Phytoene. Prephytoene diphosphate <=> Diphosphate + 15-cis-Phytoene (R04218, EC 2.5.1.32). Catalysed by 15-cis-phytoene synthase: TVD_07360.
- Prephytoene diphosphate => 15-cis-Phytoene. Prephytoene diphosphate <=> all-trans-Phytoene + Diphosphate (R07270, EC 2.5.1.32). Catalysed by 15-cis-phytoene synthase: TVD_07360.
